Organism: Vulcanisaeta moutnovskia 768-28. Proteins placed by automatic annotation (unreviewed entries).

Sub-pathway: L-valine from pyruvate
Step 1 of 4: acetolactate synthase (EC 2.2.1.6). Genes: VMUT_1521 (F0QTL2)
  2 pyruvate + H(+) = (2S)-2-acetolactate + CO2 [RHEA:25249]
Step 2 of 4: ketol-acid reductoisomerase (NADP(+)) (EC 1.1.1.86); ketol-acid reductoisomerase [NAD(P)(+)] (EC 1.1.1.383); ketol-acid reductoisomerase (NAD(+)) (EC 1.1.1.382). Genes: ilvC (VMUT_1523, F0QTL4)
  (2R)-2,3-dihydroxy-3-methylbutanoate + NADP(+) = (2S)-2-acetolactate + NADPH + H(+) [RHEA:22068]
  (2R,3R)-2,3-dihydroxy-3-methylpentanoate + NADP(+) = (S)-2-ethyl-2-hydroxy-3-oxobutanoate + NADPH + H(+) [RHEA:13493]
  (2R)-2,3-dihydroxy-3-methylbutanoate + NAD(+) = (2S)-2-acetolactate + NADH + H(+) [RHEA:30627]
Step 3 of 4: dihydroxy-acid dehydratase (EC 4.2.1.9). Genes: ilvD (VMUT_0536, F0QV15)
  (2R)-2,3-dihydroxy-3-methylbutanoate = 3-methyl-2-oxobutanoate + H2O [RHEA:24809]
  (2R,3R)-2,3-dihydroxy-3-methylpentanoate = (S)-3-methyl-2-oxopentanoate + H2O [RHEA:27694]
Step 3 of 4: dihydroxy-acid dehydratase (EC 4.2.1.9). Genes: ilvD (VMUT_1294, F0QYR6)
  (2R,3R)-2,3-dihydroxy-3-methylpentanoate = (S)-3-methyl-2-oxopentanoate + H2O [RHEA:27694]
  (2R)-2,3-dihydroxy-3-methylbutanoate = 3-methyl-2-oxobutanoate + H2O [RHEA:24809]
Step 4 of 4: branched-chain-amino-acid transaminase (EC 2.6.1.42). Genes: ilvE (VMUT_0738, F0QW25)
  L-leucine + 2-oxoglutarate = 4-methyl-2-oxopentanoate + L-glutamate [RHEA:18321]
  L-valine + 2-oxoglutarate = 3-methyl-2-oxobutanoate + L-glutamate [RHEA:24813]
  L-isoleucine + 2-oxoglutarate = (S)-3-methyl-2-oxopentanoate + L-glutamate [RHEA:24801]

Not placed at a step:
Other members. Genes: VMUT_0195 (F0QSZ0)

Pathway: L-valine biosynthesis (amino-acid biosynthesis) in Vulcanisaeta moutnovskia 768-28.
